Pathway: Valine, leucine and isoleucine biosynthesis - Oleidesulfovibrio alaskensis
KEGG pathway dde00290
Organism: Oleidesulfovibrio alaskensis (Prokaryotes > Bacteria > Thermodesulfobacteriota > Oleidesulfovibrio)
The steps and any description are KEGG's general ones. This genome's genes are matched to them by orthology.
Class: Metabolism > Amino acid metabolism

## Valine/isoleucine biosynthesis, pyruvate => valine / 2-oxobutanoate => isoleucine (module M00019, complete in this genome)
(1) Pyruvate => (S)-2-Acetolactate. (S)-2-Acetolactate + CO2 <=> 2 Pyruvate (R00226, EC 2.2.1.6). Catalysed by acetolactate synthase I/II/III large subunit: Dde_0398, Dde_2168; acetolactate synthase I/III small subunit: Dde_2167, Dde_0399, Dde_3130.
(2) (S)-2-Acetolactate <=> 3-Hydroxy-3-methyl-2-oxobutanoic acid (R05071, EC 1.1.1.86). Catalysed by ketol-acid reductoisomerase: Dde_2166.
(3) 3-Hydroxy-3-methyl-2-oxobutanoic acid <=> (R)-2,3-Dihydroxy-3-methylbutanoate. (R)-2,3-Dihydroxy-3-methylbutanoate + NADP+ <=> 3-Hydroxy-3-methyl-2-oxobutanoic acid + NADPH + H+ (R04440, EC 1.1.1.86). Catalysed by ketol-acid reductoisomerase: Dde_2166.
- Alternative to steps 2-3: (S)-2-Acetolactate => (R)-2,3-Dihydroxy-3-methylbutanoate. (R)-2,3-Dihydroxy-3-methylbutanoate + NADP+ <=> (S)-2-Acetolactate + NADPH + H+ (R04439, EC 1.1.1.86). Catalysed by ketol-acid reductoisomerase: Dde_2166.
(4) (R)-2,3-Dihydroxy-3-methylbutanoate => 3-Methyl-2-oxobutanoic acid. (R)-2,3-Dihydroxy-3-methylbutanoate <=> 3-Methyl-2-oxobutanoic acid + H2O (R04441, EC 4.2.1.9). Catalysed by dihydroxy-acid dehydratase: Dde_0116.
(5) 3-Methyl-2-oxobutanoic acid => L-Valine. L-Valine + 2-Oxoglutarate <=> 3-Methyl-2-oxobutanoic acid + L-Glutamate (R01214, EC 2.6.1.42). Catalysed by branched-chain amino acid aminotransferase: Dde_0065, Dde_0255.
(6) New starting compound: 2-Oxobutanoate => (S)-2-Aceto-2-hydroxybutanoate. Pyruvate + 2-Oxobutanoate <=> (S)-2-Aceto-2-hydroxybutanoate + CO2 (R08648, EC 2.2.1.6). Catalysed by acetolactate synthase I/II/III large subunit: Dde_0398, Dde_2168; acetolactate synthase I/III small subunit: Dde_2167, Dde_0399, Dde_3130.
(7) (S)-2-Aceto-2-hydroxybutanoate <=> (R)-3-Hydroxy-3-methyl-2-oxopentanoate (R05069, EC 1.1.1.86). Catalysed by ketol-acid reductoisomerase: Dde_2166.
(8) (R)-3-Hydroxy-3-methyl-2-oxopentanoate <=> (R)-2,3-Dihydroxy-3-methylpentanoate. (R)-2,3-Dihydroxy-3-methylpentanoate + NADP+ <=> (R)-3-Hydroxy-3-methyl-2-oxopentanoate + NADPH + H+ (R05068, EC 1.1.1.86). Catalysed by ketol-acid reductoisomerase: Dde_2166.
(9) (R)-2,3-Dihydroxy-3-methylpentanoate => (S)-3-Methyl-2-oxopentanoic acid. (R)-2,3-Dihydroxy-3-methylpentanoate <=> (S)-3-Methyl-2-oxopentanoic acid + H2O (R05070, EC 4.2.1.9). Catalysed by dihydroxy-acid dehydratase: Dde_0116.
(10) (S)-3-Methyl-2-oxopentanoic acid => L-Isoleucine. L-Isoleucine + 2-Oxoglutarate <=> (S)-3-Methyl-2-oxopentanoic acid + L-Glutamate (R02199, EC 2.6.1.42). Catalysed by branched-chain amino acid aminotransferase: Dde_0065, Dde_0255.

## Leucine biosynthesis, 2-oxoisovalerate => 2-oxoisocaproate (module M00432, complete in this genome)
(1) 3-Methyl-2-oxobutanoic acid + Acetyl-CoA => alpha-Isopropylmalate. alpha-Isopropylmalate + CoA <=> Acetyl-CoA + 3-Methyl-2-oxobutanoic acid + H2O (R01213, EC 2.3.3.13). Catalysed by 2-isopropylmalate synthase: Dde_3218, Dde_2049.
(2) alpha-Isopropylmalate <=> (2R,3S)-3-Isopropylmalate. alpha-Isopropylmalate <=> 2-Isopropylmaleate + H2O (R03968, EC 4.2.1.33). Catalysed by 3-isopropylmalate/(R)-2-methylmalate dehydratase large subunit: Dde_3219; 3-isopropylmalate/(R)-2-methylmalate dehydratase small subunit: Dde_3220. Then: (2R,3S)-3-Isopropylmalate <=> 2-Isopropylmaleate + H2O (R04001, EC 4.2.1.33). Catalysed by 3-isopropylmalate/(R)-2-methylmalate dehydratase large subunit: Dde_3219; 3-isopropylmalate/(R)-2-methylmalate dehydratase small subunit: Dde_3220.
(3) (2R,3S)-3-Isopropylmalate => 4-Methyl-2-oxopentanoate. (2R,3S)-3-Isopropylmalate + NAD+ <=> (2S)-2-Isopropyl-3-oxosuccinate + NADH + H+ (R04426, EC 1.1.1.85). Catalysed by 3-isopropylmalate dehydrogenase: Dde_3222. Then: 4-Methyl-2-oxopentanoate + CO2 <=> (2S)-2-Isopropyl-3-oxosuccinate (R01652). Non-enzymatic.

## Isoleucine biosynthesis, pyruvate => 2-oxobutanoate (module M00535, partly present)
(1) Pyruvate => (R)-2-Methylmalate. Reaction R07399. No gene is listed for this step.
(2) (R)-2-Methylmalate => 2-Methylmaleate. (R)-2-Methylmalate <=> 2-Methylmaleate + H2O (R03896, EC 4.2.1.35). Catalysed by 3-isopropylmalate/(R)-2-methylmalate dehydratase large subunit: Dde_3219; 3-isopropylmalate/(R)-2-methylmalate dehydratase small subunit: Dde_3220.
(3) 2-Methylmaleate => D-erythro-3-Methylmalate. 2-Methylmaleate + H2O <=> D-erythro-3-Methylmalate (R03898, EC 4.2.1.35). Catalysed by 3-isopropylmalate/(R)-2-methylmalate dehydratase large subunit: Dde_3219; 3-isopropylmalate/(R)-2-methylmalate dehydratase small subunit: Dde_3220.
(4) D-erythro-3-Methylmalate => 2-Oxobutanoate. 2-Oxobutanoate + CO2 + NADH + H+ <=> D-erythro-3-Methylmalate + NAD+ (R00994, EC 1.1.1.85). Catalysed by 3-isopropylmalate dehydrogenase: Dde_3222.

## Further reactions
- L-Leucine <=> 4-Methyl-2-oxopentanoate. L-Leucine + 2-Oxoglutarate <=> 4-Methyl-2-oxopentanoate + L-Glutamate (R01090, EC 2.6.1.42). Catalysed by branched-chain amino acid aminotransferase: Dde_0065, Dde_0255.

## Modules complete in this genome
- Valine/isoleucine biosynthesis, pyruvate => valine / 2-oxobutanoate => isoleucine (M00019)
- Leucine biosynthesis, 2-oxoisovalerate => 2-oxoisocaproate (M00432)
